Phenylalanine metabolism - Hydrogenovibrio marinus
KEGG pathway hmar00360
Organism: Hydrogenovibrio marinus (Prokaryotes > Bacteria > other Gammaproteobacteria > Hydrogenovibrio)
Projected from a reference pathway through KEGG orthologs, so not all of it need apply to this organism.
Class: Metabolism > Amino acid metabolism

## Reactions
4-Hydroxy-2-oxopentanoate => Acetaldehyde. Acetaldehyde + Pyruvate <=> 4-Hydroxy-2-oxopentanoate (R00750, EC 4.1.3.39). Catalysed by 4-hydroxy 2-oxovalerate aldolase: HVMH_0576.
Phenylpyruvate <=> L-Phenylalanine. L-Phenylalanine + 2-Oxoglutarate <=> Phenylpyruvate + L-Glutamate (R00694, EC 2.6.1.1, 2.6.1.9). Catalysed by aspartate aminotransferase: aspC (HVMH_0494); histidinol-phosphate aminotransferase: hisC (HVMH_0728), hisC2 (HVMH_1203).
D-Phenylalanine <=> Phenylpyruvate. D-Phenylalanine + 2-Oxoglutarate <=> Phenylpyruvate + D-Glutamate (R01582, EC 2.6.1.21). Catalysed by D-alanine transaminase: HVMH_1854.

## Compounds on the reference map, across all species
Pyruvate; Acetyl-CoA; Succinate; L-Phenylalanine; L-Tyrosine; Acetaldehyde; Succinyl-CoA; Fumarate; Phenylpyruvate; trans-Cinnamate; Benzoyl-CoA; Phenylacetyl-CoA; 2-Hydroxy-2,4-pentadienoate; Phenylacetaldehyde; 4-Hydroxyphenylacetate; 3-(2-Hydroxyphenyl)propanoate; trans-2-Hydroxycinnamate; alpha-Oxo-benzeneacetic acid; 3-Oxoadipyl-CoA; D-Phenylalanine; 2-Phenylacetamide; 2-Hydroxy-3-phenylpropenoate; N-Acetyl-L-phenylalanine; 4-Hydroxy-2-oxopentanoate; 3-(2,3-Dihydroxyphenyl)propanoate; Phenylacetylglutamine; 2-Hydroxy-6-oxonona-2,4-diene-1,9-dioate; Phenethylamine; 3-Hydroxyphenylacetate; Phenylacetylglycine; Phenyllactate; Phenylpropanoate; 2-Hydroxyphenylacetate; Phenylethyl alcohol; 2,6-Dihydroxyphenylacetate; Phenylacetic acid; 3-(3-Hydroxyphenyl)propanoic acid; cis-3-(Carboxy-ethyl)-3,5-cyclo-hexadiene-1,2-diol; trans-3-Hydroxycinnamate; cis-3-(3-Carboxyethenyl)-3,5-cyclohexadiene-1,2-diol; trans-2,3-Dihydroxycinnamate; 2-Hydroxy-6-ketononatrienedioate; 5-Carboxy-2-pentenoyl-CoA; (3S)-3-Hydroxyadipyl-CoA; Phenylglyoxylyl-CoA; 3-Oxo-5,6-dehydrosuberyl-CoA; 3-Oxo-5,6-dehydrosuberyl-CoA semialdehyde; 2-Oxepin-2(3H)-ylideneacetyl-CoA; 2-(1,2-Epoxy-1,2-dihydrophenyl)acetyl-CoA

## Related pathways
Glycolysis / Gluconeogenesis; Citrate cycle (TCA cycle); Tyrosine metabolism; Benzoate degradation; Phenylalanine, tyrosine and tryptophan biosynthesis
